Organism: Aegilops tauschii
Source: MapMan bin assignment (PLAZA 5.0)

Genes assigned to this bin (2):
- AET3Gv20000300
- AET7Gv20119900

MapMan bin: Secondary metabolism > terpenoids > methylerythritol phosphate (MEP) pathway > 1-deoxy-D-xylulose 5-phosphate reductase (DXR)
Identifier: 9.1.2.3
Parent bin: Secondary metabolism > terpenoids > methylerythritol phosphate (MEP) pathway
